Pathway: Valine, leucine and isoleucine degradation - Oryza brachyantha (malo sina)
KEGG pathway obr00280
Organism: Oryza brachyantha (malo sina) (Eukaryotes > Plants > Monocots > Grass family)
Genes are placed on KEGG's reference pathway by orthology. The organism may not use every step.
Class: Metabolism > Amino acid metabolism

Leucine degradation, leucine => acetoacetate + acetyl-CoA (module M00036, complete in this genome)
1) L-Leucine <=> 4-Methyl-2-oxopentanoate. L-Leucine + 2-Oxoglutarate <=> 4-Methyl-2-oxopentanoate + L-Glutamate (R01090, EC 2.6.1.42). Catalysed by branched-chain amino acid aminotransferase: 102706925, 102711686, 102707583, 102712203.
2) 4-Methyl-2-oxopentanoate + Enzyme N6-(lipoyl)lysine => [Dihydrolipoyllysine-residue (2-methylpropanoyl)transferase] S-(3-methylbutanoyl)dihydrolipoyllysine. 4-Methyl-2-oxopentanoate + Thiamin diphosphate <=> 3-Methyl-1-hydroxybutyl-ThPP + CO2 (R07601, EC 1.2.4.4). Catalysed by 2-oxoisovalerate dehydrogenase E1 component subunit alpha: 102700387; 2-oxoisovalerate dehydrogenase E1 component subunit beta: 102722510. Then: 3-Methyl-1-hydroxybutyl-ThPP + Enzyme N6-(lipoyl)lysine <=> [Dihydrolipoyllysine-residue (2-methylpropanoyl)transferase] S-(3-methylbutanoyl)dihydrolipoyllysine + Thiamin diphosphate (R07602, EC 1.2.4.4). Catalysed by 2-oxoisovalerate dehydrogenase E1 component subunit alpha: 102700387; 2-oxoisovalerate dehydrogenase E1 component subunit beta: 102722510.
3) [Dihydrolipoyllysine-residue (2-methylpropanoyl)transferase] S-(3-methylbutanoyl)dihydrolipoyllysine => 3-Methylbutanoyl-CoA + Enzyme N6-(dihydrolipoyl)lysine. 3-Methylbutanoyl-CoA + Enzyme N6-(dihydrolipoyl)lysine <=> CoA + [Dihydrolipoyllysine-residue (2-methylpropanoyl)transferase] S-(3-methylbutanoyl)dihydrolipoyllysine (R04097, EC 2.3.1.168). Catalysed by 2-oxoisovalerate dehydrogenase E2 component (dihydrolipoyl transacylase): 102699738.
4) Enzyme N6-(dihydrolipoyl)lysine => Enzyme N6-(lipoyl)lysine. Enzyme N6-(dihydrolipoyl)lysine + NAD+ <=> Enzyme N6-(lipoyl)lysine + NADH + H+ (R07618, EC 1.8.1.4). Catalysed by dihydrolipoyl dehydrogenase: 102712318, 102707264, 102708656.
5) From the product of step 3: 3-Methylbutanoyl-CoA => 3-Methylcrotonyl-CoA. 3-Methylbutanoyl-CoA + FAD <=> 3-Methylcrotonyl-CoA + FADH2 (R04095, EC 1.3.8.4, 1.3.8.7). Catalysed by acyl-CoA dehydrogenase: 102709857; isovaleryl-CoA dehydrogenase: 102702468, 102702190.
6) 3-Methylcrotonyl-CoA => 3-Methylglutaconyl-CoA. ATP + 3-Methylcrotonyl-CoA + HCO3- <=> ADP + Orthophosphate + 3-Methylglutaconyl-CoA (R04138, EC 6.4.1.4). Catalysed by 3-methylcrotonyl-CoA carboxylase alpha subunit: 102709618; 3-methylcrotonyl-CoA carboxylase beta subunit: 102722698.
7) 3-Methylglutaconyl-CoA <=> (S)-3-Hydroxy-3-methylglutaryl-CoA. (S)-3-Hydroxy-3-methylglutaryl-CoA <=> 3-Methylglutaconyl-CoA + H2O (R02085, EC 4.2.1.18). Catalysed by methylglutaconyl-CoA hydratase: 102715915.
8) (S)-3-Hydroxy-3-methylglutaryl-CoA => Acetoacetate. (S)-3-Hydroxy-3-methylglutaryl-CoA <=> Acetyl-CoA + Acetoacetate (R01360, EC 4.1.3.4). Catalysed by hydroxymethylglutaryl-CoA lyase: 102705572, 102721217, 102714411.

Further reactions
* 3-Methyl-2-oxobutanoic acid + Thiamin diphosphate => 2-Methyl-1-hydroxypropyl-ThPP. 3-Methyl-2-oxobutanoic acid + Thiamin diphosphate <=> 2-Methyl-1-hydroxypropyl-ThPP + CO2 (R07599, EC 1.2.4.4). Catalysed by 2-oxoisovalerate dehydrogenase E1 component subunit alpha: 102700387; 2-oxoisovalerate dehydrogenase E1 component subunit beta: 102722510.
* 2-Methyl-1-hydroxypropyl-ThPP + Enzyme N6-(lipoyl)lysine <=> [Dihydrolipoyllysine-residue (2-methylpropanoyl)transferase] S-(2-methylpropanoyl)dihydrolipoyllysine + Thiamin diphosphate (R07600, EC 1.2.4.4). Catalysed by 2-oxoisovalerate dehydrogenase E1 component subunit alpha: 102700387; 2-oxoisovalerate dehydrogenase E1 component subunit beta: 102722510.
* (S)-3-Methyl-2-oxopentanoic acid + Thiamin diphosphate => 2-Methyl-1-hydroxybutyl-ThPP. (S)-3-Methyl-2-oxopentanoic acid + Thiamin diphosphate <=> 2-Methyl-1-hydroxybutyl-ThPP + CO2 (R07603, EC 1.2.4.4). Catalysed by 2-oxoisovalerate dehydrogenase E1 component subunit alpha: 102700387; 2-oxoisovalerate dehydrogenase E1 component subunit beta: 102722510.
* Enzyme N6-(lipoyl)lysine + 2-Methyl-1-hydroxybutyl-ThPP => [Dihydrolipoyllysine-residue (2-methylpropanoyl)transferase] S-(2-methylbutanoyl)dihydrolipoyllysine + Thiamin diphosphate. 2-Methyl-1-hydroxybutyl-ThPP + Enzyme N6-(lipoyl)lysine <=> [Dihydrolipoyllysine-residue (2-methylpropanoyl)transferase] S-(2-methylbutanoyl)dihydrolipoyllysine + Thiamin diphosphate (R07604, EC 1.2.4.4). Catalysed by 2-oxoisovalerate dehydrogenase E1 component subunit alpha: 102700387; 2-oxoisovalerate dehydrogenase E1 component subunit beta: 102722510.
* [Dihydrolipoyllysine-residue (2-methylpropanoyl)transferase] S-(2-methylbutanoyl)dihydrolipoyllysine => (S)-2-Methylbutanoyl-CoA + Enzyme N6-(dihydrolipoyl)lysine. (S)-2-Methylbutanoyl-CoA + Enzyme N6-(dihydrolipoyl)lysine <=> CoA + [Dihydrolipoyllysine-residue (2-methylpropanoyl)transferase] S-(2-methylbutanoyl)dihydrolipoyllysine (R03174, EC 2.3.1.168). Catalysed by 2-oxoisovalerate dehydrogenase E2 component (dihydrolipoyl transacylase): 102699738.
* (S)-2-Methylbutanoyl-CoA => 2-Methylbut-2-enoyl-CoA. (S)-2-Methylbutanoyl-CoA + Acceptor <=> 2-Methylbut-2-enoyl-CoA + Reduced acceptor (R03172, EC 1.3.8.7). Catalysed by acyl-CoA dehydrogenase: 102709857.
* 2-Methylbut-2-enoyl-CoA => (2S,3S)-3-Hydroxy-2-methylbutanoyl-CoA. (2S,3S)-3-Hydroxy-2-methylbutanoyl-CoA <=> 2-Methylbut-2-enoyl-CoA + H2O (R04204, EC 4.2.1.17). Catalysed by enoyl-CoA hydratase: 102702452.
* 2-Methylacetoacetyl-CoA => Propanoyl-CoA + Acetyl-CoA. Propanoyl-CoA + Acetyl-CoA <=> CoA + 2-Methylacetoacetyl-CoA (R00927, EC 2.3.1.16). Catalysed by acetyl-CoA acyltransferase 1: 102720408, 102707435.
* Acetyl-CoA <=> Acetoacetyl-CoA. 2 Acetyl-CoA <=> CoA + Acetoacetyl-CoA (R00238, EC 2.3.1.16, 2.3.1.9). Catalysed by acetyl-CoA C-acetyltransferase: 102710531, 102712566; acetyl-CoA acyltransferase 1: 102720408, 102707435.
* Acetyl-CoA + Acetoacetyl-CoA => (S)-3-Hydroxy-3-methylglutaryl-CoA. (S)-3-Hydroxy-3-methylglutaryl-CoA + CoA <=> Acetyl-CoA + H2O + Acetoacetyl-CoA (R01978, EC 2.3.3.10). Catalysed by hydroxymethylglutaryl-CoA synthase: 102716482, 102713572, 102709671.
* [Dihydrolipoyllysine-residue (2-methylpropanoyl)transferase] S-(2-methylpropanoyl)dihydrolipoyllysine => 2-Methylpropanoyl-CoA + Enzyme N6-(dihydrolipoyl)lysine. 2-Methylpropanoyl-CoA + Enzyme N6-(dihydrolipoyl)lysine <=> CoA + [Dihydrolipoyllysine-residue (2-methylpropanoyl)transferase] S-(2-methylpropanoyl)dihydrolipoyllysine (R02662, EC 2.3.1.168). Catalysed by 2-oxoisovalerate dehydrogenase E2 component (dihydrolipoyl transacylase): 102699738.
* 2-Methylpropanoyl-CoA => 2-Methylprop-2-enoyl-CoA. 2-Methylpropanoyl-CoA + Acceptor <=> 2-Methylprop-2-enoyl-CoA + Reduced acceptor (R02661, EC 1.3.8.7). Catalysed by acyl-CoA dehydrogenase: 102709857.
* 2-Methylprop-2-enoyl-CoA => (S)-3-Hydroxyisobutyryl-CoA. 2-Methylprop-2-enoyl-CoA + H2O <=> (S)-3-Hydroxyisobutyryl-CoA (R04224, EC 4.2.1.17). Catalysed by enoyl-CoA hydratase: 102702452.
* (S)-3-Hydroxyisobutyryl-CoA => (S)-3-Hydroxyisobutyrate. (S)-3-Hydroxyisobutyryl-CoA + H2O <=> CoA + (S)-3-Hydroxyisobutyrate (R05064, EC 3.1.2.4). Catalysed by 3-hydroxyisobutyryl-CoA hydrolase: 102713870, 102715518, 102720270, 102708253.
* (S)-3-Hydroxyisobutyrate <=> (S)-Methylmalonate semialdehyde. (S)-3-Hydroxyisobutyrate + NAD+ <=> (S)-Methylmalonate semialdehyde + NADH + H+ (R05066, EC 1.1.1.31). Catalysed by 3-hydroxyisobutyrate dehydrogenase: 102707457; 3-hydroxyisobutyrate/3-hydroxypropionate dehydrogenase: 102711538.
* (S)-Methylmalonate semialdehyde => Methylmalonate. (S)-Methylmalonate semialdehyde + NAD+ + H2O <=> Methylmalonate + NADH + H+ (R03869, EC 1.2.1.3). Catalysed by aldehyde dehydrogenase (NAD+): 102709054, 102711774, 102712051, 102706376, 102704156, 102712119, 102718507; aldehyde dehydrogenase family 7 member A1: 102721194.
* Methylmalonate => (R)-Methylmalonyl-CoA. Methylmalonate + CoA + ATP <=> (R)-Methylmalonyl-CoA + AMP + Diphosphate (R03383, EC 6.2.1.-). Catalysed by malonyl-CoA/methylmalonyl-CoA synthetase: 102703440.
* 3-Methylcrotonyl-CoA <=> 3-Hydroxyisovaleryl-CoA. 3-Hydroxyisovaleryl-CoA <=> 3-Methylcrotonyl-CoA + H2O (R04137, EC 4.2.1.17). Catalysed by enoyl-CoA hydratase: 102702452.
* L-Valine <=> 3-Methyl-2-oxobutanoic acid. L-Valine + 2-Oxoglutarate <=> 3-Methyl-2-oxobutanoic acid + L-Glutamate (R01214, EC 2.6.1.42). Catalysed by branched-chain amino acid aminotransferase: 102706925, 102711686, 102707583, 102712203.
* (R)-3-Amino-2-methylpropanoate <=> 2-Methyl-3-oxopropanoate. (R)-3-Amino-2-methylpropanoate + Pyruvate <=> 2-Methyl-3-oxopropanoate + L-Alanine (R02050, EC 2.6.1.40). Catalysed by alanine-glyoxylate transaminase / (R)-3-amino-2-methylpropionate-pyruvate transaminase: 102704498, 102723055, 102703014.
* 2-Methyl-3-oxopropanoate => Propanoyl-CoA. 2-Methyl-3-oxopropanoate + CoA + NAD+ <=> Propanoyl-CoA + CO2 + NADH + H+ (R00922, EC 1.2.1.27). Catalysed by malonate-semialdehyde dehydrogenase (acetylating) / methylmalonate-semialdehyde dehydrogenase: 102710422.
* L-Isoleucine <=> (S)-3-Methyl-2-oxopentanoic acid. L-Isoleucine + 2-Oxoglutarate <=> (S)-3-Methyl-2-oxopentanoic acid + L-Glutamate (R02199, EC 2.6.1.42). Catalysed by branched-chain amino acid aminotransferase: 102706925, 102711686, 102707583, 102712203.

Modules complete in this genome
* Leucine degradation, leucine => acetoacetate + acetyl-CoA (M00036)
